A KEGG organism pathway
Organism: Oceanimonas sp. GK1 (Prokaryotes > Bacteria > other Gammaproteobacteria > Oceanimonas)
Genes are placed on KEGG's reference pathway by orthology. The organism may not use every step.

[Reaction sequence 1 (genes listed for only part of it)]
1. L-Aspartate => 4-Phospho-L-aspartate. ATP + L-Aspartate <=> ADP + 4-Phospho-L-aspartate (R00480, EC 2.7.2.4). Catalysed by aspartate kinase: GU3_11455, GU3_11955; bifunctional aspartokinase / homoserine dehydrogenase 1: thrA (GU3_07365); bifunctional aspartokinase / homoserine dehydrogenase 2: metL (GU3_01035).
2. 4-Phospho-L-aspartate => L-Aspartate 4-semialdehyde. L-Aspartate 4-semialdehyde + Orthophosphate + NADP+ <=> 4-Phospho-L-aspartate + NADPH + H+ (R02291, EC 1.2.1.11). Catalysed by aspartate-semialdehyde dehydrogenase: GU3_13720.
3. L-Aspartate 4-semialdehyde <=> L-Homoserine. L-Homoserine + NAD+ <=> L-Aspartate 4-semialdehyde + NADH + H+ (R01773, EC 1.1.1.3). Catalysed by bifunctional aspartokinase / homoserine dehydrogenase 1: thrA; bifunctional aspartokinase / homoserine dehydrogenase 2: metL. Alternatively: L-Homoserine + NADP+ <=> L-Aspartate 4-semialdehyde + NADPH + H+ (R01775, EC 1.1.1.3). Catalysed by bifunctional aspartokinase / homoserine dehydrogenase 1: thrA; bifunctional aspartokinase / homoserine dehydrogenase 2: metL.
4. L-Homoserine <=> O-Succinyl-L-homoserine. Succinyl-CoA + L-Homoserine <=> CoA + O-Succinyl-L-homoserine (R01777, EC 2.3.1.46). Catalysed by homoserine O-succinyltransferase/O-acetyltransferase: GU3_03995.
5. O-Succinyl-L-homoserine => L-Cystathionine. O-Succinyl-L-homoserine + L-Cysteine <=> L-Cystathionine + Succinate (R03260, EC 2.5.1.48). Catalysed by cystathionine gamma-synthase: GU3_01040.
6. From the product of step 3: L-Homoserine => O-Phospho-L-homoserine. ATP + L-Homoserine <=> ADP + O-Phospho-L-homoserine (R01771, EC 2.7.1.39). Catalysed by homoserine kinase: GU3_07370.
7. O-Phospho-L-homoserine => L-Cystathionine. Reaction R13363. No gene is listed for this step.
8. L-Cystathionine => L-Homocysteine. L-Cystathionine + H2O <=> L-Homocysteine + Ammonia + Pyruvate (R01286, EC 4.4.1.13). Catalysed by cysteine-S-conjugate beta-lyase: GU3_11145.
9. L-Homocysteine => L-Methionine. 5-Methyltetrahydrofolate + L-Homocysteine <=> Tetrahydrofolate + L-Methionine (R00946, EC 2.1.1.13). Catalysed by 5-methyltetrahydrofolate--homocysteine methyltransferase: metH (GU3_04005). Alternatively: 5-Methyltetrahydropteroyltri-L-glutamate + L-Homocysteine <=> Tetrahydropteroyltri-L-glutamate + L-Methionine (R04405, EC 2.1.1.14). Catalysed by 5-methyltetrahydropteroyltriglutamate--homocysteine methyltransferase: GU3_09810.

[Reaction sequence 2]
1. L-Serine <=> O-Acetyl-L-serine. L-Serine + Acetyl-CoA <=> O-Acetyl-L-serine + CoA (R00586, EC 2.3.1.30). Catalysed by serine O-acetyltransferase: cysE (GU3_03385).
2. O-Acetyl-L-serine + Hydrogen sulfide => L-Cysteine. O-Acetyl-L-serine + Hydrogen sulfide <=> L-Cysteine + Acetate (R00897, EC 2.5.1.47). Catalysed by cysteine synthase: GU3_13485, GU3_12160.

[Reaction sequence 3 (genes listed for only part of it)]
1. L-Methionine => S-Adenosyl-L-methionine. Orthophosphate + Diphosphate + S-Adenosyl-L-methionine <=> ATP + L-Methionine + H2O (R00177, EC 2.5.1.6). Catalysed by S-adenosylmethionine synthetase: GU3_08350.
2. S-Adenosyl-L-methionine => S-Adenosyl-L-homocysteine. Reaction R10404. No gene is listed for this step.
3. S-Adenosyl-L-homocysteine => S-Ribosyl-L-homocysteine. S-Adenosyl-L-homocysteine + H2O <=> S-Ribosyl-L-homocysteine + Adenine (R00194, EC 3.2.2.9). Catalysed by adenosylhomocysteine nucleosidase: GU3_03900.
4. S-Ribosyl-L-homocysteine => L-Homocysteine. S-Ribosyl-L-homocysteine <=> (S)-4,5-Dihydroxypentane-2,3-dione + L-Homocysteine (R01291, EC 4.4.1.21). Catalysed by S-ribosylhomocysteine lyase: GU3_04830.
5. L-Homocysteine => L-Cystathionine. Reaction R10305. No gene is listed for this step.
6. L-Cystathionine <=> L-Cysteine. Reaction R01001. No gene is listed for this step.

[Further reactions]
  5'-Methylthioadenosine => 5-Methylthio-D-ribose. 5'-Methylthioadenosine + H2O <=> Adenine + 5-Methylthio-D-ribose (R01401, EC 3.2.2.9). Catalysed by adenosylhomocysteine nucleosidase: GU3_03900.
  5-Methylthio-D-ribose => S-Methyl-5-thio-D-ribose 1-phosphate. ATP + 5-Methylthio-D-ribose <=> ADP + S-Methyl-5-thio-D-ribose 1-phosphate (R04143, EC 2.7.1.100). Catalysed by 5-methylthioribose kinase: mtnK (GU3_06875).
  5'-Methylthioadenosine => S-Methyl-5-thio-D-ribose 1-phosphate. 5'-Methylthioadenosine + Orthophosphate <=> Adenine + S-Methyl-5-thio-D-ribose 1-phosphate (R01402, EC 2.4.2.28). Catalysed by purine-nucleoside/S-methyl-5'-thioadenosine phosphorylase / adenosine deaminase: GU3_04900.
  4-Methylthio-2-oxobutanoic acid => L-Methionine. 4-Methylthio-2-oxobutanoic acid + L-Glutamate <=> L-Methionine + 2-Oxoglutarate (R07396, EC 2.6.1.57). Catalysed by aromatic-amino-acid transaminase: GU3_10435.
  Methanethiol => L-Methionine. O-Acetyl-L-homoserine + Methanethiol <=> L-Methionine + Acetate (R00651, EC 2.5.1.49). Catalysed by O-acetylhomoserine (thiol)-lyase: GU3_03535.
  L-Homoserine => O-Acetyl-L-homoserine. Acetyl-CoA + L-Homoserine <=> CoA + O-Acetyl-L-homoserine (R01776, EC 2.3.1.31). Catalysed by homoserine O-succinyltransferase/O-acetyltransferase: GU3_03995.
  O-Acetyl-L-homoserine => L-Homocysteine. O-Acetyl-L-homoserine + Hydrogen sulfide <=> L-Homocysteine + Acetate (R01287, EC 2.5.1.49). Catalysed by O-acetylhomoserine (thiol)-lyase: GU3_03535.
  O-Acetyl-L-homoserine => L-Homocysteine. O-Acetyl-L-homoserine + Thiosulfate + Thioredoxin + H+ <=> L-Homocysteine + Sulfite + Thioredoxin disulfide + Acetate (R02026). Catalysed by cystathionine gamma-synthase: GU3_01040; O-acetylhomoserine (thiol)-lyase: GU3_03535.
  O-Acetyl-L-homoserine => L-Cystathionine. O-Acetyl-L-homoserine + L-Cysteine <=> L-Cystathionine + Acetate (R03217, EC 2.5.1.48). Catalysed by cystathionine gamma-synthase: GU3_01040.
  O-Succinyl-L-homoserine => 2-Oxobutanoate. O-Succinyl-L-homoserine + H2O <=> 2-Oxobutanoate + Succinate + Ammonia (R00999, EC 2.5.1.48). Catalysed by cystathionine gamma-synthase: GU3_01040.
  2-Oxobutanoate <=> (S)-2-Aminobutanoate. (S)-2-Aminobutanoate + 2-Oxoglutarate <=> 2-Oxobutanoate + L-Glutamate (R10991, EC 2.6.1.42). Catalysed by branched-chain amino acid aminotransferase: GU3_02370.
  (S)-2-Aminobutanoate => gamma-L-Glutamyl-L-2-aminobutyrate. ATP + L-Glutamate + (S)-2-Aminobutanoate <=> ADP + Orthophosphate + gamma-L-Glutamyl-L-2-aminobutyrate (R10993, EC 6.3.2.2). Catalysed by glutamate---cysteine ligase: GU3_04885.
  O-Succinyl-L-homoserine => L-Homocysteine. O-Succinyl-L-homoserine + Hydrogen sulfide <=> L-Homocysteine + Succinate (R01288, EC 2.5.1.48). Catalysed by cystathionine gamma-synthase: GU3_01040.
  L-Cysteine <=> Pyruvate. L-Cysteine + H2O <=> Hydrogen sulfide + Pyruvate + Ammonia (R00782, EC 4.4.1.13, 4.4.1.28). Catalysed by cysteine-S-conjugate beta-lyase: GU3_11145; L-cysteine desulfidase: GU3_12160.
  Mercaptopyruvate => Pyruvate. Mercaptopyruvate + Thioredoxin <=> Hydrogen sulfide + Pyruvate + Thioredoxin disulfide (R03105, EC 2.8.1.2). Catalysed by thiosulfate/3-mercaptopyruvate sulfurtransferase: GU3_01435.
  L-Cystine => Thiocysteine. L-Cystine + H2O <=> Pyruvate + Ammonia + Thiocysteine (R02408, EC 4.4.1.13). Catalysed by cysteine-S-conjugate beta-lyase: GU3_11145.
  L-Serine => Dehydroalanine. L-Serine <=> Dehydroalanine + H2O (R00590, EC 4.3.1.17). Catalysed by L-serine dehydratase: GU3_02615, GU3_09770.
  O-Phospho-L-serine <=> 3-Phosphonooxypyruvate. O-Phospho-L-serine + 2-Oxoglutarate <=> 3-Phosphonooxypyruvate + L-Glutamate (R04173, EC 2.6.1.52). Catalysed by phosphoserine aminotransferase: GU3_11285.
  3-Phosphonooxypyruvate <=> 3-Phospho-D-glycerate. 3-Phospho-D-glycerate + NAD+ <=> 3-Phosphonooxypyruvate + NADH + H+ (R01513, EC 1.1.1.95). Catalysed by D-3-phosphoglycerate dehydrogenase / 2-oxoglutarate reductase: GU3_12720.
  O-Phospho-L-serine => L-Cysteine. O-Phospho-L-serine + Hydrogen sulfide <=> L-Cysteine + Orthophosphate (R07274, EC 2.5.1.47). Catalysed by cysteine synthase: GU3_13485, GU3_12160.
  O-Acetyl-L-serine => S-Sulfo-L-cysteine. O-Acetyl-L-serine + Thiosulfate <=> S-Sulfo-L-cysteine + Acetate (R03132, EC 2.5.1.144). Catalysed by S-sulfo-L-cysteine synthase (O-acetyl-L-serine-dependent): cysM (GU3_01810).
  L-Methionine S-oxide => L-Methionine. L-Methionine + Thioredoxin disulfide + H2O <=> L-Methionine S-oxide + Thioredoxin (R02025, EC 1.8.4.14). Catalysed by L-methionine (R)-S-oxide reductase: GU3_10410.
  (2R)-3-Sulfolactate <=> 3-Sulfopyruvate. (2R)-3-Sulfolactate + NAD+ <=> 3-Sulfopyruvate + NADH + H+ (R07136, EC 1.1.1.37). Catalysed by malate dehydrogenase: GU3_15230.

[Compounds on the reference map, across all species]
S-Adenosyl-L-methionine; S-Adenosyl-L-homocysteine; Pyruvate; L-Alanine; L-Aspartate; Glutathione; Sulfate; L-Serine; L-Methionine; Sulfite; L-Cysteine; 2-Oxobutanoate; L-Homocysteine; 5'-Methylthioadenosine; 3-Phospho-D-glycerate; L-Homoserine; Hydrogen sulfide; Methanethiol; L-Aspartate 4-semialdehyde; L-Cystine; L-Cysteate; 3-Sulfino-L-alanine; D-Cysteine; Mercaptopyruvate; O-Acetyl-L-serine; O-Phospho-L-serine; O-Acetyl-L-homoserine; O-Succinyl-L-homoserine; S-Adenosylmethioninamine; 4-Methylthio-2-oxobutanoic acid; 1-Aminocyclopropane-1-carboxylate; L-Homocystine; Thiocysteine; Dehydroalanine; L-Cystathionine; (S)-2-Aminobutanoate; L-Methionine S-oxide; 4-Phospho-L-aspartate; 5-Methylthio-D-ribose; N-Formylmethionine; 3-Phosphonooxypyruvate; S-Inosyl-L-homocysteine; S-Ribosyl-L-homocysteine; S-Methyl-5-thio-D-ribose 1-phosphate; S-Methyl-5-thio-D-ribulose 1-phosphate; Nicotianamine; Aminoacyl-L-methionine; S-Glutathionyl-L-cysteine; 3-Sulfinylpyruvate; 3-Sulfopyruvate; 3-Mercaptolactate; S-Sulfo-L-cysteine; Ethylene; 3-(Methylthio)propanoate; Sulfur dioxide; 1-Deoxy-D-xylulose 5-phosphate; HSO3-; (S)-3-Sulfolactate; (2R)-3-Sulfolactate; 1,2-Dihydroxy-5-(methylthio)pent-1-en-3-one; 2,3-Diketo-5-methylthiopentyl-1-phosphate; 2-Hydroxy-3-keto-5-methylthiopentenyl-1-phosphate; N-Acyl-L-homoserine lactone; 5'-S-Methyl-5'-thioinosine; gamma-L-Glutamyl-L-2-aminobutyrate; Ophthalmate; S-Methyl-1-thio-D-xylulose 5-phosphate

Name of this pathway: Cysteine and methionine metabolism - Oceanimonas sp. GK1
KEGG pathway oce00270
Class: Metabolism > Amino acid metabolism

Cysteine and methionine are sulfur-containing amino acids. Cysteine is synthesized from serine through different pathways in different organism groups. In bacteria and plants, cysteine is converted from serine (via acetylserine) by transfer of hydrogen sulfide. In animals, methionine-derived homocysteine is used as sulfur source and its condensation product with serine (cystathionine) is converted to cysteine. Cysteine is metabolized to pyruvate in multiple routes. Methionine is an essential amino acid, which animals cannot synthesize. In bacteria and plants, methionine is synthesized from aspartate. S-Adenosylmethionine (SAM), synthesized from methionine and ATP, is a methyl group donor in many important transfer reactions including DNA methylation for regulation of gene expression. SAM may also be used to regenerate methionine in the methionine salvage pathway.

[Modules complete in this genome]
  Cysteine biosynthesis, serine => cysteine (M00021)
  Methionine biosynthesis, aspartate => homoserine => methionine (M00017)

[Related pathways]
  Glycolysis / Gluconeogenesis; Alanine, aspartate and glutamate metabolism; Glycine, serine and threonine metabolism; Valine, leucine and isoleucine biosynthesis; Taurine and hypotaurine metabolism; Glutathione metabolism; Pyruvate metabolism; Propanoate metabolism; Pantothenate and CoA biosynthesis; Terpenoid backbone biosynthesis; Sulfur metabolism
